UDP-N-acetyl-alpha-D-glucosamine biosynthesis in Streptomyces sporangiiformans

Class: Nucleotide-sugar biosynthesis. Proteins placed by automatic annotation (unreviewed entries).

Sub-pathway: UDP-N-acetyl-alpha-D-glucosamine from N-acetyl-alpha-D-glucosamine 1-phosphate
Step 1 of 1: UDP-N-acetylglucosamine diphosphorylase (EC 2.7.7.23); glucosamine-1-phosphate N-acetyltransferase (EC 2.3.1.157). Genes: glmU (FGD71_019430, A0A505DMK9)
  N-acetyl-alpha-D-glucosamine 1-phosphate + UTP + H(+) = UDP-N-acetyl-alpha-D-glucosamine + diphosphate [RHEA:13509]
  alpha-D-glucosamine 1-phosphate + acetyl-CoA = N-acetyl-alpha-D-glucosamine 1-phosphate + CoA + H(+) [RHEA:13725]
